Hexose metabolism in Streptomyces griseorubiginosus

Class: Carbohydrate metabolism. Proteins placed by automatic annotation (unreviewed entries).

Member: aldose 1-epimerase (EC 5.1.3.3). Genes: AQJ54_09150 (A0A101S671), AQJ54_09030 (A0A117R2X1)
  alpha-D-glucose = beta-D-glucose [RHEA:10264]
